MapMan bin: Phytohormone action > signalling peptides > CRP (cysteine-rich-peptide) category > RALF/RALFL-peptide activity > receptor CrRLK1L chaperone (LLG)
Species: Medicago truncatula
Database: MapMan bin assignment (PLAZA 5.0)
Identifier: 11.10.2.4.3
Parent bin: Phytohormone action > signalling peptides > CRP (cysteine-rich-peptide) category > RALF/RALFL-peptide activity

Genes assigned to this bin (5):
Medtr6g018540, Medtr6g025620, Medtr3g010180, Medtr6g025670, Medtr6g011010
